Cell cycle organisation > cytokinesis > phragmoplast microtubule organization
Musa acuminata, MapMan bin assignment (PLAZA 5.0)

Identifier: 13.4.3
Parent bin: Cell cycle organisation > cytokinesis
Child terms with annotated genes: Cell cycle organisation > cytokinesis > phragmoplast microtubule organization > microtubule plus-end-tracking protein (EB1) (2); Cell cycle organisation > cytokinesis > phragmoplast microtubule organization > Kinesin-12-regulating protein kinase (TIO) (1); Cell cycle organisation > cytokinesis > phragmoplast microtubule organization > protein kinase (RUK) (1); Cell cycle organisation > cytokinesis > phragmoplast microtubule organization > microtubule-based motor protein (Kinesin-10) (2); Cell cycle organisation > cytokinesis > phragmoplast microtubule organization > microtubule-associated protein (MAP65-3) (3); Cell cycle organisation > cytokinesis > phragmoplast microtubule organization > microtubule-associated protein (MAP65-2) (4); Cell cycle organisation > cytokinesis > phragmoplast microtubule organization > phragmoplast integrity regulator (Kinesin-12) (3)

Cell cycle organisation > cytokinesis > phragmoplast microtubule organization > microtubule plus-end-tracking protein (EB1) (2):
Ma04_g36480, Ma05_g11850

Cell cycle organisation > cytokinesis > phragmoplast microtubule organization > Kinesin-12-regulating protein kinase (TIO) (1):
Ma02_g08930

Cell cycle organisation > cytokinesis > phragmoplast microtubule organization > protein kinase (RUK) (1):
Ma01_g04930

Cell cycle organisation > cytokinesis > phragmoplast microtubule organization > microtubule-based motor protein (Kinesin-10) (2):
Ma01_g13820, Ma06_g38480

Cell cycle organisation > cytokinesis > phragmoplast microtubule organization > microtubule-associated protein (MAP65-3) (3):
Ma04_g22320 Ma05_g09770 Ma05_g11080

Cell cycle organisation > cytokinesis > phragmoplast microtubule organization > microtubule-associated protein (MAP65-2) (4):
Ma03_g14560, Ma04_g04000, Ma04_g26060, Ma07_g06330

Cell cycle organisation > cytokinesis > phragmoplast microtubule organization > phragmoplast integrity regulator (Kinesin-12) (3):
Ma06_g26000 Ma09_g27130 Ma10_g09310
